Organism: Metarhizium acridum CQMa 102. Proteins placed by automatic annotation (unreviewed entries).

Sub-pathway: phosphatidylglycerol from CDP-diacylglycerol
Step 1 of 2: CDP-diacylglycerol--glycerol-3-phosphate 1-phosphatidyltransferase (EC 2.7.8.5). Genes: MAC_06792 (E9EA93)
  a CDP-1,2-diacyl-sn-glycerol + sn-glycerol 3-phosphate = a 1,2-diacyl-sn-glycero-3-phospho-(1'-sn-glycero-3'-phosphate) + CMP + H(+) [RHEA:12593]

Pathway: phosphatidylglycerol biosynthesis (phospholipid metabolism) in Metarhizium acridum CQMa 102.
